# Inositol phosphate metabolism - Chryseobacterium taklimakanense
KEGG pathway ctak00562
Organism: Chryseobacterium taklimakanense (Prokaryotes > Bacteria > Bacteroidota > Chryseobacterium)
Projected from a reference pathway through KEGG orthologs, so not all of it need apply to this organism.
Class: Metabolism > Carbohydrate metabolism

## Reactions
* Glycerone phosphate => D-Glyceraldehyde 3-phosphate. D-Glyceraldehyde 3-phosphate <=> Glycerone phosphate (R01015, EC 5.3.1.1). Catalysed by triosephosphate isomerase (TIM): tpiA (4412677_02526).
* Phytic acid => D-myo-Inositol 1,2,4,5,6-pentakisphosphate. Phytic acid + H2O <=> D-myo-Inositol 1,2,4,5,6-pentakisphosphate + Orthophosphate (R03371, EC 3.1.3.8). Catalysed by 3-phytase: phyC (4412677_00867).
